Organism: Nitrincola tibetensis. Proteins placed by automatic annotation (unreviewed entries).

Sub-pathway: D-ribose 5-phosphate from D-ribulose 5-phosphate (non-oxidative stage)
Step 1 of 1: ribose-5-phosphate isomerase (EC 5.3.1.6). Genes: rpiA (DN062_15930, A0A364NIJ1)
  aldehydo-D-ribose 5-phosphate = D-ribulose 5-phosphate [RHEA:14657]

Sub-pathway: D-glyceraldehyde 3-phosphate and beta-D-fructose 6-phosphate from D-ribose 5-phosphate and D-xylulose 5-phosphate (non-oxidative stage)
Step 2 of 3: transaldolase (EC 2.2.1.2). Genes: tal (DN062_16600, A0A364NI93)
  D-sedoheptulose 7-phosphate + D-glyceraldehyde 3-phosphate = D-erythrose 4-phosphate + beta-D-fructose 6-phosphate [RHEA:17053]

Sub-pathway: D-ribulose 5-phosphate from D-glucose 6-phosphate (oxidative stage)
Step 1 of 3: glucose-6-phosphate dehydrogenase (NADP(+)) (EC 1.1.1.49); glucose-6-phosphate dehydrogenase [NAD(P)(+)] (EC 1.1.1.363). Genes: zwf (DN062_15175, A0A364NJI3)
  D-glucose 6-phosphate + NADP(+) = 6-phospho-D-glucono-1,5-lactone + NADPH + H(+) [RHEA:15841]
Step 2 of 3: 6-phosphogluconolactonase (EC 3.1.1.31). Genes: pgl (DN062_15180, A0A364NIU3)
  6-phospho-D-glucono-1,5-lactone + H2O = 6-phospho-D-gluconate + H(+) [RHEA:12556]

Pathway: pentose phosphate pathway (carbohydrate degradation) in Nitrincola tibetensis.
